Alanine and aspartate metabolism in Lactococcus raffinolactis 4877
Subsystem of AGORA2 Lactococcus raffinolactis 4877, a genome-scale metabolic model of Lactococcus raffinolactis 4877, version 2.01. It holds 7 reactions and 9 genes.
Reactions are grouped by the subsystem they have in other AGORA2 strains.

1. L-alanine dehydrogenase, EC 1.4.1.1
   L-alanine + H2O + NAD+ => H+ + NADH + Ammonium + Pyruvate  (cytoplasm)
   Genes: 1215915.3.1694.peg

2. Alanine Racemase, EC 5.1.1.1
   L-alanine <=> D-alanine  (cytoplasm)
   Genes: 1215915.3.1331.peg

3. D-alanine--D-alanine ligase (EC 6.3.2.4)
   2 D-alanine + ATP => ADP + D-Alanyl-D-alanine + H+ + phosphate  (cytoplasm)

4. Argininosuccinate Synthase, EC 6.3.4.5
   L-aspartate + ATP + L-citrulline => AMP + N(omega)-(L-Arginino)succinate + H+ + Diphosphate  (cytoplasm)
   Genes: 1215915.3.830_23.peg

5. Argininosuccinate Lyase, EC 4.3.2.1
   N(omega)-(L-Arginino)succinate <=> L-arginine + Fumarate  (cytoplasm)
   Genes: 1215915.3.827_26.peg or 1215915.3.956_25.peg

6. L-aspartase, EC 4.3.1.1
   L-aspartate => Fumarate + Ammonium  (cytoplasm)
   Genes: 1215915.3.peg.1293

7. Aspartate Transaminase, EC 2.6.1.1
   2-Oxoglutarate + L-aspartate <=> L-glutamate + Oxaloacetate  (cytoplasm)
   Genes: 1215915.3.1690.peg or 1215915.3.2293.peg or 1215915.3.463.peg

Genes: 1215915.3.1694.peg, 1215915.3.1331.peg, 1215915.3.827_26.peg, 1215915.3.956_25.peg, 1215915.3.830_23.peg, 1215915.3.peg.1293, 1215915.3.1690.peg, 1215915.3.2293.peg, 1215915.3.463.peg